Organism: Tarenaya hassleriana
Source: MapMan bin assignment (PLAZA 5.0)

Dehydrogenase (8):
THA.LOC104813263, THA.LOC104819113, THA.LOC104801969, THA.LOC104809069, THA.LOC104799579, THA.LOC104810957, THA.LOC104801962, THA.LOC104814623

MapMan bin: Phytohormone action > cytokinin > conjugation and degradation
Identifier: 11.4.3
Parent bin: Phytohormone action > cytokinin
Child terms with annotated genes: Phytohormone action > cytokinin > conjugation and degradation > cytokinin dehydrogenase (8)
